Aromatic amino acid biosynthesis in Psychroserpens ponticola MSW6

Genome GCF_023556315.2 (Bacteroidota); 17 of 23 orthologous groups present.

- AroGA, 3-deoxy-D-arabino-heptulosonate 7-phosphate (DAHP) synthase (COG2876; EC 2.5.1.54): MUN68_RS01395 (WP_249995100.1, 360 aa)
  D-erythrose 4-phosphate + phosphoenolpyruvate + H2O = 7-phospho-2-dehydro-3-deoxy-D-arabino-heptonate + phosphate
- AroB, 3-dehydroquinate synthetase (COG0337; EC 4.2.3.4): MUN68_RS06215 (WP_249994020.1, 358 aa)
  7-phospho-2-dehydro-3-deoxy-D-arabino-heptonate = 3-dehydroquinate + phosphate
- AroQ, 3-dehydroquinate dehydratase (COG0757; EC 4.2.1.10): MUN68_RS05945 (WP_249995747.1, 138 aa)
  3-dehydroquinate = 3-dehydroshikimate + H2O
- AroE, Shikimate 5-dehydrogenase (COG0169; EC 1.1.1.25): MUN68_RS11825 (WP_249996068.1, 246 aa)
  shikimate + NADP(+) = 3-dehydroshikimate + NADPH + H(+)
- AroK, Shikimate kinase (COG0703; EC 2.7.1.71): MUN68_RS04620 (WP_249997197.1, 172 aa), MUN68_RS10865 (WP_249996507.1, 202 aa)
  shikimate + ATP = 3-phosphoshikimate + ADP + H(+)
- AroA, 5-enolpyruvylshikimate-3-phosphate synthase (COG0128; EC 2.5.1.19): MUN68_RS01435 (WP_249995092.1, 406 aa)
  3-phosphoshikimate + phosphoenolpyruvate = 5-O-(1-carboxyvinyl)-3-phosphoshikimate + phosphate
- AroC, Chorismate synthase (COG0082; EC 4.2.3.5): MUN68_RS07120 (WP_249994387.1, 353 aa)
  5-O-(1-carboxyvinyl)-3-phosphoshikimate = chorismate + phosphate
- PheA, Chorismate mutase (COG1605; EC 5.4.99.5): MUN68_RS01395 (WP_249995100.1, 360 aa)
  chorismate = prephenate
- PheA2, Prephenate dehydratase (COG0077; EC 4.2.1.51): MUN68_RS01380 (WP_249995103.1, 275 aa)
  prephenate + H(+) = 3-phenylpyruvate + CO2 + H2O
- TyrA, Prephenate dehydrogenase (COG0287; EC 1.3.1.12): MUN68_RS01390 (WP_249995101.1, 283 aa)
  prephenate + NAD(+) = 3-(4-hydroxyphenyl)pyruvate + CO2 + NADH
- TrpE, Anthranilate/para-aminobenzoate synthases component I (COG0147): MUN68_RS10185 (WP_249996657.1, 441 aa), MUN68_RS12645 (WP_249995905.1, 466 aa)
- PabA, Anthranilate/para-aminobenzoate synthase component II (glutamine amidotransferase) (COG0512): MUN68_RS12650 (WP_249995906.1, 187 aa)
- TrpD, Anthranilate phosphoribosyltransferase glycosyltransferase domain (COG0547; EC 2.4.2.18): MUN68_RS12655 (WP_249995908.1, 330 aa)
  N-(5-phospho-beta-D-ribosyl)anthranilate + diphosphate = 5-phospho-alpha-D-ribose 1-diphosphate + anthranilate
- TrpF, Phosphoribosylanthranilate isomerase (COG0135; EC 5.3.1.24): MUN68_RS12665 (WP_249995912.1, 211 aa)
  N-(5-phospho-beta-D-ribosyl)anthranilate = 1-(2-carboxyphenylamino)-1-deoxy-D-ribulose 5-phosphate
- TrpC, Indole-3-glycerol phosphate synthase (COG0134; EC 4.1.1.48): MUN68_RS12660 (WP_249995910.1, 261 aa)
  1-(2-carboxyphenylamino)-1-deoxy-D-ribulose 5-phosphate + H(+) = (1S,2R)-1-C-(indol-3-yl)glycerol 3-phosphate + CO2 + H2O
- TrpA, Tryptophan synthase alpha chain (COG0159; EC 4.2.1.20): MUN68_RS12675 (WP_249995914.1, 254 aa)
  (1S,2R)-1-C-(indol-3-yl)glycerol 3-phosphate + L-serine = D-glyceraldehyde 3-phosphate + L-tryptophan + H2O
- TrpB, Tryptophan synthase beta chain (COG0133; EC 4.2.1.20): MUN68_RS12670 (WP_249995913.1, 393 aa)
  (1S,2R)-1-C-(indol-3-yl)glycerol 3-phosphate + L-serine = D-glyceraldehyde 3-phosphate + L-tryptophan + H2O
Not found in this genome: AroG1 (COG0722), AroG2 (COG3200), AroD (COG0710), AroK2 (COG1685), AroH (COG4401), TrpB2 (COG1350)
